Organism: Arabidopsis thaliana

Receptors in cell-cell communication lists:
AT5G10530: listed by PlantPhoneDB; from STRING

Ligand: AT5G38440